NAD(+) biosynthesis in Hymenobacter amundsenii

Class: Cofactor biosynthesis. Proteins placed by automatic annotation (unreviewed entries).

Sub-pathway: nicotinate D-ribonucleotide from nicotinate
Step 1 of 1: nicotinate phosphoribosyltransferase (EC 6.3.4.21). Genes: CDA63_07225 (A0A246FPS9)
  5-phospho-alpha-D-ribose 1-diphosphate + nicotinate + ATP + H2O = nicotinate beta-D-ribonucleotide + ADP + phosphate + diphosphate [RHEA:36163]

Sub-pathway: quinolinate from L-kynurenine
Step 1 of 3: kynurenine 3-monooxygenase (EC 1.14.13.9). Genes: kmo (CDA63_02605, A0A246FPQ4)
  L-kynurenine + NADPH + O2 + H(+) = 3-hydroxy-L-kynurenine + NADP(+) + H2O [RHEA:20545]
Step 2 of 3: kynureninase (EC 3.7.1.3). Genes: kynU (CDA63_02580, A0A246FSD0)
  3-hydroxy-L-kynurenine + H2O = 3-hydroxyanthranilate + L-alanine + H(+) [RHEA:25143]
  L-kynurenine + H2O = anthranilate + L-alanine + H(+) [RHEA:16813]
Step 3 of 3: 3-hydroxyanthranilate 3,4-dioxygenase (EC 1.13.11.6). Genes: nbaC (CDA63_02570, A0A246FPK7)
  3-hydroxyanthranilate + O2 = (2Z,4Z)-2-amino-3-carboxymuconate 6-semialdehyde [RHEA:17953]

Sub-pathway: nicotinate D-ribonucleotide from quinolinate
Step 1 of 1: nicotinate-nucleotide diphosphorylase (carboxylating) (EC 2.4.2.19). Genes: nadC (CDA63_02180, A0A246FPB7)
  nicotinate beta-D-ribonucleotide + CO2 + diphosphate = quinolinate + 5-phospho-alpha-D-ribose 1-diphosphate + 2 H(+) [RHEA:12733]

Sub-pathway: deamido-NAD(+) from nicotinate D-ribonucleotide
Step 1 of 1: nicotinate-nucleotide adenylyltransferase (EC 2.7.7.18). Genes: nadD (CDA63_00505, A0A246FSZ6)
  nicotinate beta-D-ribonucleotide + ATP + H(+) = deamido-NAD(+) + diphosphate [RHEA:22860]

Sub-pathway: NAD(+) from deamido-NAD(+) (L-Gln route)
Step 1 of 1: NAD(+) synthase (glutamine-hydrolyzing) (EC 6.3.5.1). Genes: nadE (CDA63_07695, A0A246FLN9)
  deamido-NAD(+) + L-glutamine + ATP + H2O = L-glutamate + AMP + diphosphate + NAD(+) + H(+) [RHEA:24384]
